# DNA damage response > interstrand crosslink (ICL) repair > repair factor (SNM)

Organism: Panicum hallii
Source: MapMan bin assignment (PLAZA 5.0)

Genes assigned to this bin (1):
- Pahal.7G133400

Identifier: 14.8.1
Parent bin: DNA damage response > interstrand crosslink (ICL) repair
